Organism: Pseudomonas syringae pv. syringae B728a, genome GCF_000012245.1 (Gammaproteobacteria); 15 of 15 orthologous groups of one pathway present.

- AccA, Acetyl-CoA carboxylase alpha subunit (COG0825; EC 6.4.1.2): PSYR_RS07030 (WP_003364825.1, 315 aa)
- AccB, Biotin carboxyl carrier protein (COG0511): PSYR_RS22805 (WP_011269006.1, 153 aa), PSYR_RS26295 (WP_011269402.1, 602 aa)
- AccC, Biotin carboxylase (COG0439; EC 6.3.4.14): PSYR_RS04150 (WP_011266638.1, 332 aa), PSYR_RS22810 (WP_003399697.1, 447 aa), PSYR_RS26300 (WP_003401293.1, 471 aa)
- AccD, Acetyl-CoA carboxylase beta subunit (COG0777; EC 6.4.1.2): PSYR_RS02305 (WP_011266408.1, 283 aa), PSYR_RS08660 (WP_003318491.1, 306 aa)
- FabD, Malonyl CoA-acyl carrier protein transacylase (COG0331; EC 2.3.1.39): PSYR_RS02320 (WP_011266411.1, 311 aa), PSYR_RS08570 (WP_011267150.1, 312 aa), PSYR_RS22345 (WP_011268955.1, 1055 aa)
- FabH, 3-oxoacyl-[acyl-carrier-protein] synthase III (COG0332; EC 2.3.1.41;EC 2.3.1.180): PSYR_RS17920 (WP_162496727.1, 308 aa), PSYR_RS19820 (WP_011268679.1, 373 aa), PSYR_RS22340 (WP_164920512.1, 305 aa)
- FabG, 3-oxoacyl-[acyl-carrier-protein] reductase (COG1028; EC 1.1.1.100): PSYR_RS00625 (WP_011266205.1, 256 aa), PSYR_RS00640 (WP_011266208.1, 273 aa), PSYR_RS02195 (WP_011266390.1, 242 aa), PSYR_RS03335 (WP_011266535.1, 451 aa), PSYR_RS04690 (WP_003404822.1, 254 aa), PSYR_RS05305 (WP_011266771.1, 236 aa), PSYR_RS05325 (WP_011266773.1, 303 aa), PSYR_RS08575 (WP_003318510.1, 247 aa), PSYR_RS08690 (WP_153221455.1, 254 aa), PSYR_RS08875 (WP_011267188.1, 4186 aa), PSYR_RS09835 (WP_003315093.1, 249 aa), PSYR_RS11365 (WP_011267485.1, 262 aa), PSYR_RS11930 (WP_011267572.1, 266 aa), PSYR_RS12505 (WP_011267661.1, 286 aa), PSYR_RS12750 (WP_011267696.1, 255 aa), PSYR_RS12915 (WP_011267717.1, 248 aa), PSYR_RS13315 (WP_011267782.1, 251 aa), PSYR_RS14150 (WP_003401012.1, 255 aa), PSYR_RS18280 (WP_011268503.1, 249 aa), PSYR_RS18295 (WP_011268506.1, 247 aa), PSYR_RS18875 (WP_011268566.1, 246 aa), PSYR_RS19775 (WP_003402395.1, 244 aa), PSYR_RS20365 (WP_003412971.1, 249 aa), PSYR_RS20370 (WP_011268748.1, 253 aa), PSYR_RS21080 (WP_011268829.1, 252 aa), PSYR_RS24990 (WP_011269242.1, 257 aa), PSYR_RS25575 (WP_011269309.1, 248 aa)
- FabA, 3-hydroxymyristoyl/3-hydroxydecanoyl-[acyl carrier protein] dehydratase (COG0764; EC 4.2.1.59): PSYR_RS02250 (WP_164920437.1, 560 aa), PSYR_RS07005 (WP_002554719.1, 146 aa), PSYR_RS10520 (WP_003316569.1, 171 aa)
- FabI, Enoyl-[acyl-carrier-protein] reductase (COG0623; EC 1.3.1.9): PSYR_RS09135 (WP_003368564.1, 264 aa)
- FabB, 3-oxoacyl-[acyl-carrier-protein] synthase (COG0304; EC 2.3.1.41): PSYR_RS02190 (WP_011266389.1, 408 aa), PSYR_RS02205 (WP_011266391.1, 398 aa), PSYR_RS08585 (WP_003390862.1, 414 aa), PSYR_RS10515 (WP_003406135.1, 407 aa)
- PaaJ, Acetyl-CoA acetyltransferase (COG0183; EC 2.3.1.9): PSYR_RS03340 (WP_011266536.1, 425 aa), PSYR_RS04265 (WP_011266654.1, 392 aa), PSYR_RS14110 (WP_011267920.1, 420 aa), PSYR_RS15695 (WP_011268168.1, 402 aa), PSYR_RS17025 (WP_011268334.1, 391 aa), PSYR_RS20755 (WP_172452242.1, 400 aa)
- FadB, 3-hydroxyacyl-CoA dehydrogenase (COG1250; EC 1.1.1.35): PSYR_RS15135 (WP_011268084.1, 318 aa), PSYR_RS17030 (WP_011268335.1, 721 aa)
- CaiD, Enoyl-CoA hydratase/carnithine racemase (COG1024; EC 4.2.1.17;EC 4.2.1.149): PSYR_RS03855 (WP_003403407.1, 277 aa), PSYR_RS09215 (WP_011267228.1, 365 aa), PSYR_RS09750 (WP_011267293.1, 229 aa), PSYR_RS12730 (WP_011267692.1, 270 aa), PSYR_RS12815 (WP_011267705.1, 291 aa), PSYR_RS14125 (WP_011267923.1, 276 aa), PSYR_RS15690 (WP_011268167.1, 257 aa), PSYR_RS17030 (WP_011268335.1, 721 aa)
- CaiA, Acyl-CoA dehydrogenase (COG1960; EC 1.3.99.-): PSYR_RS01725 (WP_011266329.1, 393 aa), PSYR_RS01830 (WP_011266345.1, 401 aa), PSYR_RS01835 (WP_024639248.1, 390 aa), PSYR_RS02610 (WP_011266447.1, 600 aa), PSYR_RS08475 (WP_011267139.1, 815 aa), PSYR_RS09210 (WP_011267227.1, 383 aa), PSYR_RS11325 (WP_003442215.1, 387 aa), PSYR_RS12825 (WP_011267707.1, 387 aa), PSYR_RS12850 (WP_003402774.1, 409 aa), PSYR_RS14895 (WP_003400904.1, 146 aa), PSYR_RS14900 (WP_003400903.1, 404 aa), PSYR_RS14905 (WP_011268050.1, 412 aa), PSYR_RS15530 (WP_011268143.1, 337 aa), PSYR_RS18615 (WP_011268537.1, 393 aa), PSYR_RS22495 (WP_011268974.1, 549 aa), PSYR_RS24280 (WP_011269167.1, 592 aa), PSYR_RS24295 (WP_011269169.1, 601 aa), PSYR_RS26055 (WP_003340378.1, 393 aa)
- AcpP, Acyl carrier protein (COG0236): PSYR_RS02260 (WP_011266401.1, 84 aa), PSYR_RS02265 (WP_003316688.1, 86 aa), PSYR_RS08580 (WP_004408315.1, 80 aa), PSYR_RS09335 (WP_164920548.1, 3063 aa), PSYR_RS10105 (WP_011267337.1, 4336 aa), PSYR_RS22350 (WP_011268956.1, 2260 aa), PSYR_RS22355 (WP_011268957.1, 2393 aa), PSYR_RS22360 (WP_011268958.1, 3231 aa), PSYR_RS26010 (WP_011269374.1, 1148 aa)

Pathway or system: Fatty acids biosynthesis.
